Pyrimidine biosynthesis in Athalassotoga saccharophila NAS-01

Genome GCF_009936215.1 (Thermotogota); 9 of 10 orthologous groups present.

- PyrB, Asparta (COG0540; Hte carbamoyltransferase, catalytic subunit): ATHSA_RS00985 (WP_161847332.1, 302 aa)
- AllB, Dihydroorotase (COG0044; EC 3.5.2.3): ATHSA_RS00980 (WP_161847331.1, 420 aa), ATHSA_RS08535 (WP_161848679.1, 465 aa)
- PyrD, Dihydroorotate dehydrogenase (COG0167; EC 1.3.5.2): ATHSA_RS00970 (WP_161847329.1, 299 aa), ATHSA_RS08545 (WP_161848681.1, 359 aa)
- PyrE, Orotate phosphoribosyltransferase (COG0461; EC 2.4.2.10): ATHSA_RS00960 (WP_161847327.1, 191 aa), ATHSA_RS08200 (WP_161848618.1, 192 aa)
- PyrF, Orotidine-5'-phosphate decarboxylase (COG0284; EC 4.1.1.23): ATHSA_RS00965 (WP_161847328.1, 255 aa)
- Adk, Adenylate kinase (COG0563; EC 2.7.4.3): ATHSA_RS00385 (WP_161847220.1, 216 aa)
- PyrH, Uridylate kinase (COG0528; EC 2.7.4.22): ATHSA_RS00160 (WP_161847179.1, 233 aa)
- Ndk, Nucleoside diphosphate kinase (COG0105; EC 2.7.4.6): ATHSA_RS03700 (WP_232060125.1, 137 aa)
- PyrG, CTP synthase (UTP-ammonia lyase) (COG0504; EC 6.3.4.2): ATHSA_RS00745 (WP_232060099.1, 523 aa)
Not found in this genome: PyrC (COG0418)
